A KEGG organism pathway
Organism: Acanthamoeba castellanii (Eukaryotes > Protists > Amoebozoa > Acanthamoeba)
The steps and any description are KEGG's general ones. This genome's genes are matched to them by orthology.

Interactions and regulation (reference wiring, genes placed by orthology):
* ACA1_271290 [CHMP5] binds ACA1_071690 [VPS4]/ACA1_392150 [VPS4].
* ACA1_071690 [VPS4]/ACA1_392150 [VPS4] binds ACA1_228930 [VTA1].
* ACA1_391520 [CHMP7] binds ACA1_063700 [CHMP4A_B].
* ACA1_063700 [CHMP4A_B] binds ACA1_040840 [PDCD6IP].
* ACA1_132870 [CHMP1] binds the complex of ACA1_071690 [VPS4]/ACA1_392150 [VPS4] + ACA1_228930 [VTA1] and ACA1_121520 [CHMP2A].

Genes:
* ACA1_088920: phorbol esters/diacylglycerol binding domain containing protein [K00889; EC 2.7.1.68]
* ACA1_120810: Phosphatidylinositol-4-phosphate 5-Kinase [K00889; EC 2.7.1.68]
* ACA1_125940: Phosphatidylinositol-4-phosphate 5-Kinase [K00889; EC 2.7.1.68]
* ACA1_126690: Phosphatidylinositol4-phosphate Kinase [K00889; EC 2.7.1.68]
* ACA1_172100: Phosphatidylinositol4-phosphate 5-Kinase [K00889; EC 2.7.1.68]
* ACA1_181830: Phosphatidylinositol4 phosphate 5-kinase, putative [K00889; EC 2.7.1.68]
* ACA1_181930: GRAM domain containing protein [K00889; EC 2.7.1.68]
* ACA1_183900: phosphatidylinositol phosphate kinase PIPK5, putative [K00889; EC 2.7.1.68]
* ACA1_271370: Phosphatidylinositol4-phosphate 5-Kinase [K00889; EC 2.7.1.68]
* ACA1_064210: phospholipase D active site domain containing protein [K01115; EC 3.1.4.4]
* ACA1_070490: phospholipase D, putative [K01115; EC 3.1.4.4]
* ACA1_087610: phospholipase D, putative [K01115; EC 3.1.4.4]
* ACA1_147750: phospholipase D active site domain containing protein [K01115; EC 3.1.4.4]
* ACA1_200240: phospholipase D active site domain containing protein [K01115; EC 3.1.4.4]
* ACA1_287220: phospholipase D active site domain containing protein [K01115; EC 3.1.4.4]
* ACA1_167070: clathrin heavy chain, putative [K04646]
* ACA1_064250: adaptin subfamily protein [K11824]
* ACA1_287560: AP2 complex subunit sigma, putative [K11827]
* ACA1_380800: AP2 complex subunit sigma, putative [K11827]
* ACA1_277410: SH3 domain containing protein [K11247]
* ACA1_279420: BAR domain containing protein [K11247]
* ACA1_309800: variant sh3 domain containing protein [K11247]
* ACA1_133210: SH3 domain containing protein [K12562]
* ACA1_371680: BAR domain containing protein [K12562]
* ACA1_325260: peptidylprolyl cis-trans isomerase, FKBP-type domain containing protein [K12472]
* ACA1_057240: MIT domain containing protein [K19366]
* ACA1_234760: WH1 domain containing protein [K23612]
* ACA1_074650: actinrelated protein 2, putative [K17260]
* ACA1_174340: actinrelated protein 2 isoform 4, putative [K17260]
* ACA1_396540: Actinrelated protein 3, putative [K18584]
* ACA1_373890: actin related protein 2/3 complex, 41 kDa subunit [K05757]
* ACA1_066000: ARP2/3 complex 34 kDa subunit, putative [K05758]
* ACA1_072100: ARP2/3 complex 34 kDa subunit [K05758]
* ACA1_149260: actinrelated protein ARPC3, putative [K05756]
* ACA1_368170: actin related protein 2/3 complex, subunit 5like, putative [K05754]
* ACA1_374380: heat shock protein ssa1, putative [K03283]
* ACA1_387860: high molecular weight heat shock protein [K03283]
* ACA1_113940: WASH complex subunit 7 family protein [K18465]
* ACA1_219760: hypothetical protein [K18464]
* ACA1_130550: WH2 motif domain containing protein [K18461]
* ACA1_158440: coiled-coil domain containing 53, putative [K18463]
* ACA1_043350: Factin capping protein alpha subunit [K10364]
* ACA1_265330: Factin-capping protein subunit alpha-2, putative [K10364]
* ACA1_333210: Factin-capping protein subunit beta, putative [K10365]
* ACA1_260070: Vacuolar protein sortingassociated protein 29, putative [K18467]
* ACA1_277970: vacuolar protein sortingassociated protein 26, putative [K18466]
* ACA1_265400: vacuolar sorting protein, putative [K18468]
* ACA1_070500: Ras subfamily protein [K07897; EC 3.6.5.2]
* ACA1_074580: Ras-related protein Rab-7A [K07897; EC 3.6.5.2]
* ACA1_075010: Ras family protein [K07897; EC 3.6.5.2]
* ACA1_075020: Rab7, putative [K07897; EC 3.6.5.2]
* ACA1_325150: Rab7/RabGfamily small GTPase [K07897; EC 3.6.5.2]
* ACA1_325160: Rab7/RabGfamily small GTPase [K07897; EC 3.6.5.2]
* ACA1_346040: rasrelated protein Rab-7, putative [K07897; EC 3.6.5.2]
* ACA1_359270: RAB family member (rab7), putative [K07897; EC 3.6.5.2]
* ACA1_364700: Ras family protein [K07897; EC 3.6.5.2]
* ACA1_383740: GTPbinding protein YPTC5, putative [K07897; EC 3.6.5.2]
* ACA1_384340: Ras subfamily protein [K07897; EC 3.6.5.2]
* ACA1_070580: Vps23 domain containing protein [K12183]
* ACA1_377960: hypothetical protein [K12183]
* ACA1_045270: vacuolar protein sortingassociated protein 28, putative [K12184]
* ACA1_149540: vacuolar protein sorting [K12185]
* ACA1_234070: ELL complex EAP30 subunit [K12188]
* ACA1_331360: EAP30/Vps36 family protein [K12190]
* ACA1_213340: vacuolar proteinsorting-associated protein 25, putative [K12189]
* ACA1_048130: charged multivesicular body protein, putative [K12195]
* ACA1_063700: Vacuolarsorting protein SNF7, putative [K12194]
* ACA1_040760: SNF7 family protein [K12193]
* ACA1_121520: charged multivesicular body protein 2a 2 family protein [K12191]
* ACA1_391520: SNF7 family protein [K15053]
* ACA1_071690: vacuolar protein sorting factor 4, putative [K12196]
* ACA1_392150: ATPase, AAA domain containing protein [K12196]
* ACA1_228930: hypothetical protein [K12199]
* ACA1_132870: chromatin modifying protein 1b, putative [K12197]
* ACA1_271290: hypothetical protein [K12198]
* ACA1_040840: programmed cell death 6 interacting protein, putative [K12200]
* ACA1_171680: PX domain containing protein [K17917]
* ACA1_139840: receptor mediated endocytosis family member (rme1), putative [K12476]
* ACA1_366160: vacuolar protein sortingassociated protein 45, putative [K12479]
* ACA1_139430: kinesin motor domain containing protein [K10396; EC 5.6.1.3]
* ACA1_366670: kinesin motor domain containing protein [K10396; EC 5.6.1.3]
* ACA1_093490: GTPase activating protein [K12486]
* ACA1_391070: hypothetical protein [K12486]
* ACA1_007760: PH domain containing protein [K12488]
* ACA1_097740: PH domain containing protein [K12488]
* ACA1_101500: PH domain containing protein [K12489]
* ACA1_106950: PH domain containing protein [K12489]
* ACA1_385460: PH domain containing protein [K12489]
* ACA1_090060: Ras subfamily protein [K12491]
* ACA1_066100: Arf GTPase activating protein [K12492]
* ACA1_384010: Arf GTPase activating protein [K12493]
* ACA1_055290: Sec7 domain containing protein [K18441]
* ACA1_261570: Sec7 domain containing protein [K18441]
* ACA1_294900: cytohesin 2, putative [K18441]
* ACA1_267900: brefeldin A resistance factor, putative [K18443]
* ACA1_068070: small GTPbinding ADP-ribosylation factor [K07937]
* ACA1_071350: GTPbinding ADP-ribosylation factor Arf1, putative [K07937]
* ACA1_084890: ADPribosylation factor, putative [K07937]
* ACA1_092970: ADPribosylation factor 1, putative [K07937]
* ACA1_201450: ADPribosylation factor, putative [K07937]
* ACA1_382900: ADPribosylation factor, putative [K07937]
* ACA1_387900: ADPribosylation factor 1, putative [K07937]
* ACA1_362710: ADPribosylation factor, putative [K07938]

This pathway is Endocytosis - Acanthamoeba castellanii.
KEGG pathway acan04144
Class: Cellular Processes > Transport and catabolism

Endocytosis is a mechanism for cells to remove ligands, nutrients, and plasma membrane (PM) proteins, and lipids from the cell surface, bringing them into the cell interior. Transmembrane proteins entering through clathrin-dependent endocytosis (CDE) have sequences in their cytoplasmic domains that bind to the APs (adaptor-related protein complexes) and enable their rapid removal from the PM. In addition to APs and clathrin, there are numerous accessory proteins including dynamin. Depending on the various proteins that enter the endosome membrane, these cargoes are sorted to distinct destinations. Some cargoes, such as nutrient receptors, are recycled back to the PM. Ubiquitylated membrane proteins, such as activated growth-factor receptors, are sorted into intraluminal vesicles and eventually end up in the lysosome lumen via multivesicular endosomes (MVEs). There are distinct mechanisms of clathrin-independent endocytosis (CIE) depending upon the cargo and the cell type.
